N(7)-methylguanine-tRNA biosynthesis in Companilactobacillus mindensis DSM 14500

Class: tRNA modification. Proteins placed by automatic annotation (unreviewed entries).

Member: tRNA (guanine(46)-N(7))-methyltransferase (EC 2.1.1.33). Genes: trmB (FD29_GL000181, A0A0R1QHC4)
  guanosine(46) in tRNA + S-adenosyl-L-methionine = N(7)-methylguanosine(46) in tRNA + S-adenosyl-L-homocysteine [RHEA:42708]
